One subsystem of ecModel_batch (Yeast-Species-GEMs, ec_Saccharomyces_cerevisiae_GEM), a genome-scale metabolic model of Saccharomyces cerevisiae S288C: 1191 reactions and 42 genes (part 11 of 11).

1103. MLCL (1-16:1, 2-18:1, 4-18:1):PC (1-16:1, 2-18:1) acyltransferase, mitochondrial membrane (No1)
   monolysocardiolipin (1-16:1, 2-18:1, 4-18:1) [mitochondrial membrane] + phosphatidylcholine (1-16:1, 2-18:1) [mitochondrial membrane] + 8.2305e-06 prot_Q06510 [cytoplasm] → 1-acylglycerophosphocholine (16:1) [mitochondrial membrane] + cardiolipin (1-16:1, 2-18:1, 3-18:1, 4-18:1) [mitochondrial membrane]
   Genes: TAZ1

1104. MLCL (1-18:1, 2-16:1, 4-18:1):PC (1-16:1, 2-18:1) acyltransferase, mitochondrial membrane (reversible) (No1)
   1-acylglycerophosphocholine (16:1) [mitochondrial membrane] + cardiolipin (1-18:1, 2-16:1, 3-18:1, 4-18:1) [mitochondrial membrane] + 8.2305e-06 prot_Q06510 [cytoplasm] → monolysocardiolipin (1-18:1, 2-16:1, 4-18:1) [mitochondrial membrane] + phosphatidylcholine (1-16:1, 2-18:1) [mitochondrial membrane]
   Genes: TAZ1

1105. MLCL (1-16:0, 2-18:1, 4-18:1):PC (1-16:1, 2-18:1) acyltransferase, mitochondrial membrane (reversible) (No1)
   1-acylglycerophosphocholine (16:1) [mitochondrial membrane] + cardiolipin (1-16:0, 2-18:1, 3-18:1, 4-18:1) [mitochondrial membrane] + 8.2305e-06 prot_Q06510 [cytoplasm] → monolysocardiolipin (1-16:0, 2-18:1, 4-18:1) [mitochondrial membrane] + phosphatidylcholine (1-16:1, 2-18:1) [mitochondrial membrane]
   Genes: TAZ1

1106. MLCL (1-16:0, 2-18:1, 4-18:1):PC (1-18:1, 2-18:1) acyltransferase, mitochondrial membrane (No1)
   monolysocardiolipin (1-16:0, 2-18:1, 4-18:1) [mitochondrial membrane] + phosphatidylcholine (1-18:1, 2-18:1) [mitochondrial membrane] + 8.2305e-06 prot_Q06510 [cytoplasm] → 1-acylglycerophosphocholine (18:1) [mitochondrial membrane] + cardiolipin (1-16:0, 2-18:1, 3-18:1, 4-18:1) [mitochondrial membrane]
   Genes: TAZ1

1107. MLCL (1-16:1, 2-18:1, 4-18:1):PC (1-18:1, 2-18:1) acyltransferase, mitochondrial membrane (reversible) (No1)
   1-acylglycerophosphocholine (18:1) [mitochondrial membrane] + cardiolipin (1-16:1, 2-18:1, 3-18:1, 4-18:1) [mitochondrial membrane] + 8.2305e-06 prot_Q06510 [cytoplasm] → monolysocardiolipin (1-16:1, 2-18:1, 4-18:1) [mitochondrial membrane] + phosphatidylcholine (1-18:1, 2-18:1) [mitochondrial membrane]
   Genes: TAZ1

1108. MLCL (1-16:1, 2-18:1, 4-18:1):PC (1-18:1, 2-18:1) acyltransferase, mitochondrial membrane (No1)
   monolysocardiolipin (1-16:1, 2-18:1, 4-18:1) [mitochondrial membrane] + phosphatidylcholine (1-18:1, 2-18:1) [mitochondrial membrane] + 8.2305e-06 prot_Q06510 [cytoplasm] → 1-acylglycerophosphocholine (18:1) [mitochondrial membrane] + cardiolipin (1-16:1, 2-18:1, 3-18:1, 4-18:1) [mitochondrial membrane]
   Genes: TAZ1

1109. MLCL (1-16:1, 2-18:1, 4-18:1):PC (1-16:0, 2-18:1) acyltransferase, mitochondrial membrane (reversible) (No1)
   1-acylglycerophosphocholine (16:0) [mitochondrial membrane] + cardiolipin (1-16:1, 2-18:1, 3-18:1, 4-18:1) [mitochondrial membrane] + 8.2305e-06 prot_Q06510 [cytoplasm] → monolysocardiolipin (1-16:1, 2-18:1, 4-18:1) [mitochondrial membrane] + phosphatidylcholine (1-16:0, 2-18:1) [mitochondrial membrane]
   Genes: TAZ1

1110. MLCL (1-16:1, 2-18:1, 4-18:1):PC (1-16:1, 2-18:1) acyltransferase, mitochondrial membrane (reversible) (No1)
   1-acylglycerophosphocholine (16:1) [mitochondrial membrane] + cardiolipin (1-16:1, 2-18:1, 3-18:1, 4-18:1) [mitochondrial membrane] + 8.2305e-06 prot_Q06510 [cytoplasm] → monolysocardiolipin (1-16:1, 2-18:1, 4-18:1) [mitochondrial membrane] + phosphatidylcholine (1-16:1, 2-18:1) [mitochondrial membrane]
   Genes: TAZ1

1111. MLCL (1-16:1, 2-18:1, 4-18:1):PC (1-18:0, 2-18:1) acyltransferase, mitochondrial membrane (reversible) (No1)
   1-acylglycerophosphocholine (18:0) [mitochondrial membrane] + cardiolipin (1-16:1, 2-18:1, 3-18:1, 4-18:1) [mitochondrial membrane] + 8.2305e-06 prot_Q06510 [cytoplasm] → monolysocardiolipin (1-16:1, 2-18:1, 4-18:1) [mitochondrial membrane] + phosphatidylcholine (1-18:0, 2-18:1) [mitochondrial membrane]
   Genes: TAZ1

1112. MLCL (1-16:0, 2-18:1, 4-18:1):PC (1-18:0, 2-18:1) acyltransferase, mitochondrial membrane (reversible) (No1)
   1-acylglycerophosphocholine (18:0) [mitochondrial membrane] + cardiolipin (1-16:0, 2-18:1, 3-18:1, 4-18:1) [mitochondrial membrane] + 8.2305e-06 prot_Q06510 [cytoplasm] → monolysocardiolipin (1-16:0, 2-18:1, 4-18:1) [mitochondrial membrane] + phosphatidylcholine (1-18:0, 2-18:1) [mitochondrial membrane]
   Genes: TAZ1

1113. CL (1-16:0, 2-16:1, 3-16:0, 4-16:1) phospholipase (3-position), mitochondrial membrane (No1)
   H2O [mitochondrial membrane] + cardiolipin (1-16:0, 2-16:1, 3-16:0, 4-16:1) [mitochondrial membrane] + 1.7253e-06 prot_P53264 [cytoplasm] → H+ [mitochondrial membrane] + palmitate [mitochondrial membrane] + monolysocardiolipin (1-16:0, 2-16:1, 4-16:1) [mitochondrial membrane]
   Genes: CLD1

1114. CL synthase (1-16:1, 2-16:1, 3-16:0, 4-16:1), mitochondrial membrane (No1)
   CDP-diacylglycerol (1-16:1, 2-16:1) [mitochondrial membrane] + phosphatidylglycerol (1-16:0, 2-16:1) [mitochondrial membrane] + 0.13537 prot_Q07560 [cytoplasm] → H+ [mitochondrial membrane] + CMP [mitochondrial membrane] + cardiolipin (1-16:1, 2-16:1, 3-16:0, 4-16:1) [mitochondrial membrane]
   Genes: CRD1

1115. CL synthase (1-18:0, 2-16:1, 3-16:0, 4-16:1), mitochondrial membrane (No1)
   CDP-diacylglycerol (1-18:0, 2-16:1) [mitochondrial membrane] + phosphatidylglycerol (1-16:0, 2-16:1) [mitochondrial membrane] + 0.13537 prot_Q07560 [cytoplasm] → H+ [mitochondrial membrane] + CMP [mitochondrial membrane] + cardiolipin (1-18:0, 2-16:1, 3-16:0, 4-16:1) [mitochondrial membrane]
   Genes: CRD1

1116. CL (1-18:0, 2-16:1, 3-16:0, 4-16:1) phospholipase (1-position), mitochondrial membrane (No1)
   H2O [mitochondrial membrane] + cardiolipin (1-18:0, 2-16:1, 3-16:0, 4-16:1) [mitochondrial membrane] + 1.7253e-06 prot_P53264 [cytoplasm] → H+ [mitochondrial membrane] + monolysocardiolipin (2-16:1, 3-16:0, 4-16:1) [mitochondrial membrane] + stearate [mitochondrial membrane]
   Genes: CLD1

1117. CL (1-18:0, 2-16:1, 3-16:0, 4-16:1) phospholipase (3-position), mitochondrial membrane (No1)
   H2O [mitochondrial membrane] + cardiolipin (1-18:0, 2-16:1, 3-16:0, 4-16:1) [mitochondrial membrane] + 1.7253e-06 prot_P53264 [cytoplasm] → H+ [mitochondrial membrane] + palmitate [mitochondrial membrane] + monolysocardiolipin (1-18:0, 2-16:1, 4-16:1) [mitochondrial membrane]
   Genes: CLD1

1118. CL synthase (1-18:1, 2-16:1, 3-16:0, 4-16:1), mitochondrial membrane (No1)
   CDP-diacylglycerol (1-18:1, 2-16:1) [mitochondrial membrane] + phosphatidylglycerol (1-16:0, 2-16:1) [mitochondrial membrane] + 0.13537 prot_Q07560 [cytoplasm] → H+ [mitochondrial membrane] + CMP [mitochondrial membrane] + cardiolipin (1-18:1, 2-16:1, 3-16:0, 4-16:1) [mitochondrial membrane]
   Genes: CRD1

1119. CL synthase (1-16:0, 2-18:1, 3-16:0, 4-16:1), mitochondrial membrane (No1)
   CDP-diacylglycerol (1-16:0, 2-18:1) [mitochondrial membrane] + phosphatidylglycerol (1-16:0, 2-16:1) [mitochondrial membrane] + 0.13537 prot_Q07560 [cytoplasm] → H+ [mitochondrial membrane] + CMP [mitochondrial membrane] + cardiolipin (1-16:0, 2-18:1, 3-16:0, 4-16:1) [mitochondrial membrane]
   Genes: CRD1

1120. CL (1-16:0, 2-18:1, 3-16:0, 4-16:1) phospholipase (1-position), mitochondrial membrane (No1)
   H2O [mitochondrial membrane] + cardiolipin (1-16:0, 2-18:1, 3-16:0, 4-16:1) [mitochondrial membrane] + 1.7253e-06 prot_P53264 [cytoplasm] → H+ [mitochondrial membrane] + palmitate [mitochondrial membrane] + monolysocardiolipin (2-18:1, 3-16:0, 4-16:1) [mitochondrial membrane]
   Genes: CLD1

1121. CL (1-16:0, 2-18:1, 3-16:0, 4-16:1) phospholipase (3-position), mitochondrial membrane (No1)
   H2O [mitochondrial membrane] + cardiolipin (1-16:0, 2-18:1, 3-16:0, 4-16:1) [mitochondrial membrane] + 1.7253e-06 prot_P53264 [cytoplasm] → H+ [mitochondrial membrane] + palmitate [mitochondrial membrane] + monolysocardiolipin (1-16:0, 2-18:1, 4-16:1) [mitochondrial membrane]
   Genes: CLD1

1122. CL synthase (1-16:1, 2-18:1, 3-16:0, 4-16:1), mitochondrial membrane (No1)
   CDP-diacylglycerol (1-16:1, 2-18:1) [mitochondrial membrane] + phosphatidylglycerol (1-16:0, 2-16:1) [mitochondrial membrane] + 0.13537 prot_Q07560 [cytoplasm] → H+ [mitochondrial membrane] + CMP [mitochondrial membrane] + cardiolipin (1-16:1, 2-18:1, 3-16:0, 4-16:1) [mitochondrial membrane]
   Genes: CRD1

1123. PG phospholipase C (1-16:0, 2-16:1), mitochondrial membrane (No1)
   H2O [mitochondrial membrane] + phosphatidylglycerol (1-16:0, 2-16:1) [mitochondrial membrane] + 1.3228e-05 prot_Q08959 [cytoplasm] → H+ [mitochondrial membrane] + glycerol 3-phosphate [mitochondrial membrane] + diglyceride (1-16:0, 2-16:1) [mitochondrial membrane]
   Genes: PGC1

1124. phosphatidylglycerolphosphate synthase (1-16:1, 2-16:1), mitochondrial membrane (No1)
   CDP-diacylglycerol (1-16:1, 2-16:1) [mitochondrial membrane] + glycerol 3-phosphate [mitochondrial membrane] + 0.00011871 prot_P25578 [cytoplasm] → H+ [mitochondrial membrane] + CMP [mitochondrial membrane] + 3-(3-sn-phosphatidyl)-sn-glycerol 1-phosphate (1-16:1, 2-16:1) [mitochondrial membrane]
   Genes: PGS1

1125. PGP phosphatase (1-16:1, 2-16:1), mitochondrial membrane (No1)
   3-(3-sn-phosphatidyl)-sn-glycerol 1-phosphate (1-16:1, 2-16:1) [mitochondrial membrane] + H2O [mitochondrial membrane] + 3.3347e-07 prot_P38812 [cytoplasm] → phosphate [mitochondrial membrane] + phosphatidylglycerol (1-16:1, 2-16:1) [mitochondrial membrane]
   Genes: GEP4

1126. CL synthase (1-16:0, 2-16:1, 3-16:1, 4-16:1), mitochondrial membrane (No1)
   CDP-diacylglycerol (1-16:0, 2-16:1) [mitochondrial membrane] + phosphatidylglycerol (1-16:1, 2-16:1) [mitochondrial membrane] + 0.13537 prot_Q07560 [cytoplasm] → H+ [mitochondrial membrane] + CMP [mitochondrial membrane] + cardiolipin (1-16:0, 2-16:1, 3-16:1, 4-16:1) [mitochondrial membrane]
   Genes: CRD1

1127. CL synthase (1-16:1, 2-16:1, 3-16:1, 4-16:1), mitochondrial membrane (No1)
   CDP-diacylglycerol (1-16:1, 2-16:1) [mitochondrial membrane] + phosphatidylglycerol (1-16:1, 2-16:1) [mitochondrial membrane] + 0.13537 prot_Q07560 [cytoplasm] → H+ [mitochondrial membrane] + CMP [mitochondrial membrane] + cardiolipin (1-16:1, 2-16:1, 3-16:1, 4-16:1) [mitochondrial membrane]
   Genes: CRD1

1128. CL synthase (1-18:0, 2-16:1, 3-16:1, 4-16:1), mitochondrial membrane (No1)
   CDP-diacylglycerol (1-18:0, 2-16:1) [mitochondrial membrane] + phosphatidylglycerol (1-16:1, 2-16:1) [mitochondrial membrane] + 0.13537 prot_Q07560 [cytoplasm] → H+ [mitochondrial membrane] + CMP [mitochondrial membrane] + cardiolipin (1-18:0, 2-16:1, 3-16:1, 4-16:1) [mitochondrial membrane]
   Genes: CRD1

1129. CL synthase (1-18:1, 2-16:1, 3-16:1, 4-16:1), mitochondrial membrane (No1)
   CDP-diacylglycerol (1-18:1, 2-16:1) [mitochondrial membrane] + phosphatidylglycerol (1-16:1, 2-16:1) [mitochondrial membrane] + 0.13537 prot_Q07560 [cytoplasm] → H+ [mitochondrial membrane] + CMP [mitochondrial membrane] + cardiolipin (1-18:1, 2-16:1, 3-16:1, 4-16:1) [mitochondrial membrane]
   Genes: CRD1

1130. CL synthase (1-16:0, 2-18:1, 3-16:1, 4-16:1), mitochondrial membrane (No1)
   CDP-diacylglycerol (1-16:0, 2-18:1) [mitochondrial membrane] + phosphatidylglycerol (1-16:1, 2-16:1) [mitochondrial membrane] + 0.13537 prot_Q07560 [cytoplasm] → H+ [mitochondrial membrane] + CMP [mitochondrial membrane] + cardiolipin (1-16:0, 2-18:1, 3-16:1, 4-16:1) [mitochondrial membrane]
   Genes: CRD1

1131. CL synthase (1-16:1, 2-18:1, 3-16:1, 4-16:1), mitochondrial membrane (No1)
   CDP-diacylglycerol (1-16:1, 2-18:1) [mitochondrial membrane] + phosphatidylglycerol (1-16:1, 2-16:1) [mitochondrial membrane] + 0.13537 prot_Q07560 [cytoplasm] → H+ [mitochondrial membrane] + CMP [mitochondrial membrane] + cardiolipin (1-16:1, 2-18:1, 3-16:1, 4-16:1) [mitochondrial membrane]
   Genes: CRD1

1132. PG phospholipase C (1-16:1, 2-16:1), mitochondrial membrane (No1)
   H2O [mitochondrial membrane] + phosphatidylglycerol (1-16:1, 2-16:1) [mitochondrial membrane] + 1.3228e-05 prot_Q08959 [cytoplasm] → H+ [mitochondrial membrane] + glycerol 3-phosphate [mitochondrial membrane] + diglyceride (1-16:1, 2-16:1) [mitochondrial membrane]
   Genes: PGC1

1133. phosphatidylglycerolphosphate synthase (1-18:0, 2-16:1), mitochondrial membrane (No1)
   CDP-diacylglycerol (1-18:0, 2-16:1) [mitochondrial membrane] + glycerol 3-phosphate [mitochondrial membrane] + 0.00011871 prot_P25578 [cytoplasm] → H+ [mitochondrial membrane] + CMP [mitochondrial membrane] + 3-(3-sn-phosphatidyl)-sn-glycerol 1-phosphate (1-18:0, 2-16:1) [mitochondrial membrane]
   Genes: PGS1

1134. PGP phosphatase (1-18:0, 2-16:1), mitochondrial membrane (No1)
   3-(3-sn-phosphatidyl)-sn-glycerol 1-phosphate (1-18:0, 2-16:1) [mitochondrial membrane] + H2O [mitochondrial membrane] + 3.3347e-07 prot_P38812 [cytoplasm] → phosphate [mitochondrial membrane] + phosphatidylglycerol (1-18:0, 2-16:1) [mitochondrial membrane]
   Genes: GEP4

1135. CL synthase (1-16:0, 2-16:1, 3-18:0, 4-16:1), mitochondrial membrane (No1)
   CDP-diacylglycerol (1-16:0, 2-16:1) [mitochondrial membrane] + phosphatidylglycerol (1-18:0, 2-16:1) [mitochondrial membrane] + 0.13537 prot_Q07560 [cytoplasm] → H+ [mitochondrial membrane] + CMP [mitochondrial membrane] + cardiolipin (1-16:0, 2-16:1, 3-18:0, 4-16:1) [mitochondrial membrane]
   Genes: CRD1

1136. CL (1-16:0, 2-16:1, 3-18:0, 4-16:1) phospholipase (1-position), mitochondrial membrane (No1)
   H2O [mitochondrial membrane] + cardiolipin (1-16:0, 2-16:1, 3-18:0, 4-16:1) [mitochondrial membrane] + 1.7253e-06 prot_P53264 [cytoplasm] → H+ [mitochondrial membrane] + palmitate [mitochondrial membrane] + monolysocardiolipin (2-16:1, 3-18:0, 4-16:1) [mitochondrial membrane]
   Genes: CLD1

1137. CL (1-16:0, 2-16:1, 3-18:0, 4-16:1) phospholipase (3-position), mitochondrial membrane (No1)
   H2O [mitochondrial membrane] + cardiolipin (1-16:0, 2-16:1, 3-18:0, 4-16:1) [mitochondrial membrane] + 1.7253e-06 prot_P53264 [cytoplasm] → H+ [mitochondrial membrane] + stearate [mitochondrial membrane] + monolysocardiolipin (1-16:0, 2-16:1, 4-16:1) [mitochondrial membrane]
   Genes: CLD1

1138. CL synthase (1-16:1, 2-16:1, 3-18:0, 4-16:1), mitochondrial membrane (No1)
   CDP-diacylglycerol (1-16:1, 2-16:1) [mitochondrial membrane] + phosphatidylglycerol (1-18:0, 2-16:1) [mitochondrial membrane] + 0.13537 prot_Q07560 [cytoplasm] → H+ [mitochondrial membrane] + CMP [mitochondrial membrane] + cardiolipin (1-16:1, 2-16:1, 3-18:0, 4-16:1) [mitochondrial membrane]
   Genes: CRD1

1139. CL synthase (1-18:0, 2-16:1, 3-18:0, 4-16:1), mitochondrial membrane (No1)
   CDP-diacylglycerol (1-18:0, 2-16:1) [mitochondrial membrane] + phosphatidylglycerol (1-18:0, 2-16:1) [mitochondrial membrane] + 0.13537 prot_Q07560 [cytoplasm] → H+ [mitochondrial membrane] + CMP [mitochondrial membrane] + cardiolipin (1-18:0, 2-16:1, 3-18:0, 4-16:1) [mitochondrial membrane]
   Genes: CRD1

1140. CL (1-18:0, 2-16:1, 3-18:0, 4-16:1) phospholipase (1-position), mitochondrial membrane (No1)
   H2O [mitochondrial membrane] + cardiolipin (1-18:0, 2-16:1, 3-18:0, 4-16:1) [mitochondrial membrane] + 1.7253e-06 prot_P53264 [cytoplasm] → H+ [mitochondrial membrane] + monolysocardiolipin (2-16:1, 3-18:0, 4-16:1) [mitochondrial membrane] + stearate [mitochondrial membrane]
   Genes: CLD1

1141. CL (1-18:0, 2-16:1, 3-18:0, 4-16:1) phospholipase (3-position), mitochondrial membrane (No1)
   H2O [mitochondrial membrane] + cardiolipin (1-18:0, 2-16:1, 3-18:0, 4-16:1) [mitochondrial membrane] + 1.7253e-06 prot_P53264 [cytoplasm] → H+ [mitochondrial membrane] + stearate [mitochondrial membrane] + monolysocardiolipin (1-18:0, 2-16:1, 4-16:1) [mitochondrial membrane]
   Genes: CLD1

1142. CL synthase (1-18:1, 2-16:1, 3-18:0, 4-16:1), mitochondrial membrane (No1)
   CDP-diacylglycerol (1-18:1, 2-16:1) [mitochondrial membrane] + phosphatidylglycerol (1-18:0, 2-16:1) [mitochondrial membrane] + 0.13537 prot_Q07560 [cytoplasm] → H+ [mitochondrial membrane] + CMP [mitochondrial membrane] + cardiolipin (1-18:1, 2-16:1, 3-18:0, 4-16:1) [mitochondrial membrane]
   Genes: CRD1

1143. CL synthase (1-16:0, 2-18:1, 3-18:0, 4-16:1), mitochondrial membrane (No1)
   CDP-diacylglycerol (1-16:0, 2-18:1) [mitochondrial membrane] + phosphatidylglycerol (1-18:0, 2-16:1) [mitochondrial membrane] + 0.13537 prot_Q07560 [cytoplasm] → H+ [mitochondrial membrane] + CMP [mitochondrial membrane] + cardiolipin (1-16:0, 2-18:1, 3-18:0, 4-16:1) [mitochondrial membrane]
   Genes: CRD1

1144. CL (1-16:0, 2-18:1, 3-18:0, 4-16:1) phospholipase (1-position), mitochondrial membrane (No1)
   H2O [mitochondrial membrane] + cardiolipin (1-16:0, 2-18:1, 3-18:0, 4-16:1) [mitochondrial membrane] + 1.7253e-06 prot_P53264 [cytoplasm] → H+ [mitochondrial membrane] + palmitate [mitochondrial membrane] + monolysocardiolipin (2-18:1, 3-18:0, 4-16:1) [mitochondrial membrane]
   Genes: CLD1

1145. CL (1-16:0, 2-18:1, 3-18:0, 4-16:1) phospholipase (3-position), mitochondrial membrane (No1)
   H2O [mitochondrial membrane] + cardiolipin (1-16:0, 2-18:1, 3-18:0, 4-16:1) [mitochondrial membrane] + 1.7253e-06 prot_P53264 [cytoplasm] → H+ [mitochondrial membrane] + stearate [mitochondrial membrane] + monolysocardiolipin (1-16:0, 2-18:1, 4-16:1) [mitochondrial membrane]
   Genes: CLD1

1146. CL synthase (1-16:1, 2-18:1, 3-18:0, 4-16:1), mitochondrial membrane (No1)
   CDP-diacylglycerol (1-16:1, 2-18:1) [mitochondrial membrane] + phosphatidylglycerol (1-18:0, 2-16:1) [mitochondrial membrane] + 0.13537 prot_Q07560 [cytoplasm] → H+ [mitochondrial membrane] + CMP [mitochondrial membrane] + cardiolipin (1-16:1, 2-18:1, 3-18:0, 4-16:1) [mitochondrial membrane]
   Genes: CRD1

1147. PG phospholipase C (1-18:0, 2-16:1), mitochondrial membrane (No1)
   H2O [mitochondrial membrane] + phosphatidylglycerol (1-18:0, 2-16:1) [mitochondrial membrane] + 1.3228e-05 prot_Q08959 [cytoplasm] → H+ [mitochondrial membrane] + glycerol 3-phosphate [mitochondrial membrane] + diglyceride (1-18:0, 2-16:1) [mitochondrial membrane]
   Genes: PGC1

1148. phosphatidylglycerolphosphate synthase (1-18:1, 2-16:1), mitochondrial membrane (No1)
   CDP-diacylglycerol (1-18:1, 2-16:1) [mitochondrial membrane] + glycerol 3-phosphate [mitochondrial membrane] + 0.00011871 prot_P25578 [cytoplasm] → H+ [mitochondrial membrane] + CMP [mitochondrial membrane] + 3-(3-sn-phosphatidyl)-sn-glycerol 1-phosphate (1-18:1, 2-16:1) [mitochondrial membrane]
   Genes: PGS1

1149. PGP phosphatase (1-18:1, 2-16:1), mitochondrial membrane (No1)
   3-(3-sn-phosphatidyl)-sn-glycerol 1-phosphate (1-18:1, 2-16:1) [mitochondrial membrane] + H2O [mitochondrial membrane] + 3.3347e-07 prot_P38812 [cytoplasm] → phosphate [mitochondrial membrane] + phosphatidylglycerol (1-18:1, 2-16:1) [mitochondrial membrane]
   Genes: GEP4

1150. CL synthase (1-16:0, 2-16:1, 3-18:1, 4-16:1), mitochondrial membrane (No1)
   CDP-diacylglycerol (1-16:0, 2-16:1) [mitochondrial membrane] + phosphatidylglycerol (1-18:1, 2-16:1) [mitochondrial membrane] + 0.13537 prot_Q07560 [cytoplasm] → H+ [mitochondrial membrane] + CMP [mitochondrial membrane] + cardiolipin (1-16:0, 2-16:1, 3-18:1, 4-16:1) [mitochondrial membrane]
   Genes: CRD1

1151. CL synthase (1-16:1, 2-16:1, 3-18:1, 4-16:1), mitochondrial membrane (No1)
   CDP-diacylglycerol (1-16:1, 2-16:1) [mitochondrial membrane] + phosphatidylglycerol (1-18:1, 2-16:1) [mitochondrial membrane] + 0.13537 prot_Q07560 [cytoplasm] → H+ [mitochondrial membrane] + CMP [mitochondrial membrane] + cardiolipin (1-16:1, 2-16:1, 3-18:1, 4-16:1) [mitochondrial membrane]
   Genes: CRD1

1152. CL synthase (1-18:0, 2-16:1, 3-18:1, 4-16:1), mitochondrial membrane (No1)
   CDP-diacylglycerol (1-18:0, 2-16:1) [mitochondrial membrane] + phosphatidylglycerol (1-18:1, 2-16:1) [mitochondrial membrane] + 0.13537 prot_Q07560 [cytoplasm] → H+ [mitochondrial membrane] + CMP [mitochondrial membrane] + cardiolipin (1-18:0, 2-16:1, 3-18:1, 4-16:1) [mitochondrial membrane]
   Genes: CRD1

1153. CL synthase (1-18:1, 2-16:1, 3-18:1, 4-16:1), mitochondrial membrane (No1)
   CDP-diacylglycerol (1-18:1, 2-16:1) [mitochondrial membrane] + phosphatidylglycerol (1-18:1, 2-16:1) [mitochondrial membrane] + 0.13537 prot_Q07560 [cytoplasm] → H+ [mitochondrial membrane] + CMP [mitochondrial membrane] + cardiolipin (1-18:1, 2-16:1, 3-18:1, 4-16:1) [mitochondrial membrane]
   Genes: CRD1

1154. CL synthase (1-16:0, 2-18:1, 3-18:1, 4-16:1), mitochondrial membrane (No1)
   CDP-diacylglycerol (1-16:0, 2-18:1) [mitochondrial membrane] + phosphatidylglycerol (1-18:1, 2-16:1) [mitochondrial membrane] + 0.13537 prot_Q07560 [cytoplasm] → H+ [mitochondrial membrane] + CMP [mitochondrial membrane] + cardiolipin (1-16:0, 2-18:1, 3-18:1, 4-16:1) [mitochondrial membrane]
   Genes: CRD1

1155. CL synthase (1-16:1, 2-18:1, 3-18:1, 4-16:1), mitochondrial membrane (No1)
   CDP-diacylglycerol (1-16:1, 2-18:1) [mitochondrial membrane] + phosphatidylglycerol (1-18:1, 2-16:1) [mitochondrial membrane] + 0.13537 prot_Q07560 [cytoplasm] → H+ [mitochondrial membrane] + CMP [mitochondrial membrane] + cardiolipin (1-16:1, 2-18:1, 3-18:1, 4-16:1) [mitochondrial membrane]
   Genes: CRD1

1156. PG phospholipase C (1-18:1, 2-16:1), mitochondrial membrane (No1)
   H2O [mitochondrial membrane] + phosphatidylglycerol (1-18:1, 2-16:1) [mitochondrial membrane] + 1.3228e-05 prot_Q08959 [cytoplasm] → H+ [mitochondrial membrane] + glycerol 3-phosphate [mitochondrial membrane] + diglyceride (1-18:1, 2-16:1) [mitochondrial membrane]
   Genes: PGC1

1157. phosphatidylglycerolphosphate synthase (1-16:0, 2-18:1), mitochondrial membrane (No1)
   CDP-diacylglycerol (1-16:0, 2-18:1) [mitochondrial membrane] + glycerol 3-phosphate [mitochondrial membrane] + 0.00011871 prot_P25578 [cytoplasm] → H+ [mitochondrial membrane] + CMP [mitochondrial membrane] + 3-(3-sn-phosphatidyl)-sn-glycerol 1-phosphate (1-16:0, 2-18:1) [mitochondrial membrane]
   Genes: PGS1

1158. PGP phosphatase (1-16:0, 2-18:1), mitochondrial membrane (No1)
   3-(3-sn-phosphatidyl)-sn-glycerol 1-phosphate (1-16:0, 2-18:1) [mitochondrial membrane] + H2O [mitochondrial membrane] + 3.3347e-07 prot_P38812 [cytoplasm] → phosphate [mitochondrial membrane] + phosphatidylglycerol (1-16:0, 2-18:1) [mitochondrial membrane]
   Genes: GEP4

1159. CL synthase (1-16:0, 2-16:1, 3-16:0, 4-18:1), mitochondrial membrane (No1)
   CDP-diacylglycerol (1-16:0, 2-16:1) [mitochondrial membrane] + phosphatidylglycerol (1-16:0, 2-18:1) [mitochondrial membrane] + 0.13537 prot_Q07560 [cytoplasm] → H+ [mitochondrial membrane] + CMP [mitochondrial membrane] + cardiolipin (1-16:0, 2-16:1, 3-16:0, 4-18:1) [mitochondrial membrane]
   Genes: CRD1

1160. CL (1-16:0, 2-16:1, 3-16:0, 4-18:1) phospholipase (1-position), mitochondrial membrane (No1)
   H2O [mitochondrial membrane] + cardiolipin (1-16:0, 2-16:1, 3-16:0, 4-18:1) [mitochondrial membrane] + 1.7253e-06 prot_P53264 [cytoplasm] → H+ [mitochondrial membrane] + palmitate [mitochondrial membrane] + monolysocardiolipin (2-16:1, 3-16:0, 4-18:1) [mitochondrial membrane]
   Genes: CLD1

1161. CL (1-16:0, 2-16:1, 3-16:0, 4-18:1) phospholipase (3-position), mitochondrial membrane (No1)
   H2O [mitochondrial membrane] + cardiolipin (1-16:0, 2-16:1, 3-16:0, 4-18:1) [mitochondrial membrane] + 1.7253e-06 prot_P53264 [cytoplasm] → H+ [mitochondrial membrane] + palmitate [mitochondrial membrane] + monolysocardiolipin (1-16:0, 2-16:1, 4-18:1) [mitochondrial membrane]
   Genes: CLD1

1162. CL synthase (1-16:1, 2-16:1, 3-16:0, 4-18:1), mitochondrial membrane (No1)
   CDP-diacylglycerol (1-16:1, 2-16:1) [mitochondrial membrane] + phosphatidylglycerol (1-16:0, 2-18:1) [mitochondrial membrane] + 0.13537 prot_Q07560 [cytoplasm] → H+ [mitochondrial membrane] + CMP [mitochondrial membrane] + cardiolipin (1-16:1, 2-16:1, 3-16:0, 4-18:1) [mitochondrial membrane]
   Genes: CRD1

1163. CL synthase (1-18:0, 2-16:1, 3-16:0, 4-18:1), mitochondrial membrane (No1)
   CDP-diacylglycerol (1-18:0, 2-16:1) [mitochondrial membrane] + phosphatidylglycerol (1-16:0, 2-18:1) [mitochondrial membrane] + 0.13537 prot_Q07560 [cytoplasm] → H+ [mitochondrial membrane] + CMP [mitochondrial membrane] + cardiolipin (1-18:0, 2-16:1, 3-16:0, 4-18:1) [mitochondrial membrane]
   Genes: CRD1

1164. CL (1-18:0, 2-16:1, 3-16:0, 4-18:1) phospholipase (1-position), mitochondrial membrane (No1)
   H2O [mitochondrial membrane] + cardiolipin (1-18:0, 2-16:1, 3-16:0, 4-18:1) [mitochondrial membrane] + 1.7253e-06 prot_P53264 [cytoplasm] → H+ [mitochondrial membrane] + monolysocardiolipin (2-16:1, 3-16:0, 4-18:1) [mitochondrial membrane] + stearate [mitochondrial membrane]
   Genes: CLD1

1165. CL (1-18:0, 2-16:1, 3-16:0, 4-18:1) phospholipase (3-position), mitochondrial membrane (No1)
   H2O [mitochondrial membrane] + cardiolipin (1-18:0, 2-16:1, 3-16:0, 4-18:1) [mitochondrial membrane] + 1.7253e-06 prot_P53264 [cytoplasm] → H+ [mitochondrial membrane] + palmitate [mitochondrial membrane] + monolysocardiolipin (1-18:0, 2-16:1, 4-18:1) [mitochondrial membrane]
   Genes: CLD1

1166. CL synthase (1-18:1, 2-16:1, 3-16:0, 4-18:1), mitochondrial membrane (No1)
   CDP-diacylglycerol (1-18:1, 2-16:1) [mitochondrial membrane] + phosphatidylglycerol (1-16:0, 2-18:1) [mitochondrial membrane] + 0.13537 prot_Q07560 [cytoplasm] → H+ [mitochondrial membrane] + CMP [mitochondrial membrane] + cardiolipin (1-18:1, 2-16:1, 3-16:0, 4-18:1) [mitochondrial membrane]
   Genes: CRD1

1167. CL synthase (1-16:0, 2-18:1, 3-16:0, 4-18:1), mitochondrial membrane (No1)
   CDP-diacylglycerol (1-16:0, 2-18:1) [mitochondrial membrane] + phosphatidylglycerol (1-16:0, 2-18:1) [mitochondrial membrane] + 0.13537 prot_Q07560 [cytoplasm] → H+ [mitochondrial membrane] + CMP [mitochondrial membrane] + cardiolipin (1-16:0, 2-18:1, 3-16:0, 4-18:1) [mitochondrial membrane]
   Genes: CRD1

1168. CL (1-16:0, 2-18:1, 3-16:0, 4-18:1) phospholipase (1-position), mitochondrial membrane (No1)
   H2O [mitochondrial membrane] + cardiolipin (1-16:0, 2-18:1, 3-16:0, 4-18:1) [mitochondrial membrane] + 1.7253e-06 prot_P53264 [cytoplasm] → H+ [mitochondrial membrane] + palmitate [mitochondrial membrane] + monolysocardiolipin (2-18:1, 3-16:0, 4-18:1) [mitochondrial membrane]
   Genes: CLD1

1169. CL (1-16:0, 2-18:1, 3-16:0, 4-18:1) phospholipase (3-position), mitochondrial membrane (No1)
   H2O [mitochondrial membrane] + cardiolipin (1-16:0, 2-18:1, 3-16:0, 4-18:1) [mitochondrial membrane] + 1.7253e-06 prot_P53264 [cytoplasm] → H+ [mitochondrial membrane] + palmitate [mitochondrial membrane] + monolysocardiolipin (1-16:0, 2-18:1, 4-18:1) [mitochondrial membrane]
   Genes: CLD1

1170. CL synthase (1-16:1, 2-18:1, 3-16:0, 4-18:1), mitochondrial membrane (No1)
   CDP-diacylglycerol (1-16:1, 2-18:1) [mitochondrial membrane] + phosphatidylglycerol (1-16:0, 2-18:1) [mitochondrial membrane] + 0.13537 prot_Q07560 [cytoplasm] → H+ [mitochondrial membrane] + CMP [mitochondrial membrane] + cardiolipin (1-16:1, 2-18:1, 3-16:0, 4-18:1) [mitochondrial membrane]
   Genes: CRD1

1171. PG phospholipase C (1-16:0, 2-18:1), mitochondrial membrane (No1)
   H2O [mitochondrial membrane] + phosphatidylglycerol (1-16:0, 2-18:1) [mitochondrial membrane] + 1.3228e-05 prot_Q08959 [cytoplasm] → H+ [mitochondrial membrane] + glycerol 3-phosphate [mitochondrial membrane] + diglyceride (1-16:0, 2-18:1) [mitochondrial membrane]
   Genes: PGC1

1172. phosphatidylglycerolphosphate synthase (1-16:1, 2-18:1), mitochondrial membrane (No1)
   CDP-diacylglycerol (1-16:1, 2-18:1) [mitochondrial membrane] + glycerol 3-phosphate [mitochondrial membrane] + 0.00011871 prot_P25578 [cytoplasm] → H+ [mitochondrial membrane] + CMP [mitochondrial membrane] + 3-(3-sn-phosphatidyl)-sn-glycerol 1-phosphate (1-16:1, 2-18:1) [mitochondrial membrane]
   Genes: PGS1

1173. PGP phosphatase (1-16:1, 2-18:1), mitochondrial membrane (No1)
   3-(3-sn-phosphatidyl)-sn-glycerol 1-phosphate (1-16:1, 2-18:1) [mitochondrial membrane] + H2O [mitochondrial membrane] + 3.3347e-07 prot_P38812 [cytoplasm] → phosphate [mitochondrial membrane] + phosphatidylglycerol (1-16:1, 2-18:1) [mitochondrial membrane]
   Genes: GEP4

1174. CL synthase (1-16:0, 2-16:1, 3-16:1, 4-18:1), mitochondrial membrane (No1)
   CDP-diacylglycerol (1-16:0, 2-16:1) [mitochondrial membrane] + phosphatidylglycerol (1-16:1, 2-18:1) [mitochondrial membrane] + 0.13537 prot_Q07560 [cytoplasm] → H+ [mitochondrial membrane] + CMP [mitochondrial membrane] + cardiolipin (1-16:0, 2-16:1, 3-16:1, 4-18:1) [mitochondrial membrane]
   Genes: CRD1

1175. CL synthase (1-16:1, 2-16:1, 3-16:1, 4-18:1), mitochondrial membrane (No1)
   CDP-diacylglycerol (1-16:1, 2-16:1) [mitochondrial membrane] + phosphatidylglycerol (1-16:1, 2-18:1) [mitochondrial membrane] + 0.13537 prot_Q07560 [cytoplasm] → H+ [mitochondrial membrane] + CMP [mitochondrial membrane] + cardiolipin (1-16:1, 2-16:1, 3-16:1, 4-18:1) [mitochondrial membrane]
   Genes: CRD1

1176. CL synthase (1-18:0, 2-16:1, 3-16:1, 4-18:1), mitochondrial membrane (No1)
   CDP-diacylglycerol (1-18:0, 2-16:1) [mitochondrial membrane] + phosphatidylglycerol (1-16:1, 2-18:1) [mitochondrial membrane] + 0.13537 prot_Q07560 [cytoplasm] → H+ [mitochondrial membrane] + CMP [mitochondrial membrane] + cardiolipin (1-18:0, 2-16:1, 3-16:1, 4-18:1) [mitochondrial membrane]
   Genes: CRD1

1177. CL synthase (1-18:1, 2-16:1, 3-16:1, 4-18:1), mitochondrial membrane (No1)
   CDP-diacylglycerol (1-18:1, 2-16:1) [mitochondrial membrane] + phosphatidylglycerol (1-16:1, 2-18:1) [mitochondrial membrane] + 0.13537 prot_Q07560 [cytoplasm] → H+ [mitochondrial membrane] + CMP [mitochondrial membrane] + cardiolipin (1-18:1, 2-16:1, 3-16:1, 4-18:1) [mitochondrial membrane]
   Genes: CRD1

1178. CL synthase (1-16:0, 2-18:1, 3-16:1, 4-18:1), mitochondrial membrane (No1)
   CDP-diacylglycerol (1-16:0, 2-18:1) [mitochondrial membrane] + phosphatidylglycerol (1-16:1, 2-18:1) [mitochondrial membrane] + 0.13537 prot_Q07560 [cytoplasm] → H+ [mitochondrial membrane] + CMP [mitochondrial membrane] + cardiolipin (1-16:0, 2-18:1, 3-16:1, 4-18:1) [mitochondrial membrane]
   Genes: CRD1

1179. CL synthase (1-16:1, 2-18:1, 3-16:1, 4-18:1), mitochondrial membrane (No1)
   CDP-diacylglycerol (1-16:1, 2-18:1) [mitochondrial membrane] + phosphatidylglycerol (1-16:1, 2-18:1) [mitochondrial membrane] + 0.13537 prot_Q07560 [cytoplasm] → H+ [mitochondrial membrane] + CMP [mitochondrial membrane] + cardiolipin (1-16:1, 2-18:1, 3-16:1, 4-18:1) [mitochondrial membrane]
   Genes: CRD1

1180. PG phospholipase C (1-16:1, 2-18:1), mitochondrial membrane (No1)
   H2O [mitochondrial membrane] + phosphatidylglycerol (1-16:1, 2-18:1) [mitochondrial membrane] + 1.3228e-05 prot_Q08959 [cytoplasm] → H+ [mitochondrial membrane] + glycerol 3-phosphate [mitochondrial membrane] + diglyceride (1-16:1, 2-18:1) [mitochondrial membrane]
   Genes: PGC1

1181. CDP-diacylglycerol synthase (1-16:0, 2-16:1), mitochondrial membrane (reversible) (No1)
   diphosphate [mitochondrial membrane] + CDP-diacylglycerol (1-16:0, 2-16:1) [mitochondrial membrane] + 3.1141e-05 prot_P38221 [cytoplasm] → phosphatidate (1-16:0, 2-16:1) [mitochondrial membrane] + CTP [mitochondrial membrane] + H+ [mitochondrial membrane]
   Genes: CDS1

1182. CDP-diacylglycerol synthase (1-16:1, 2-16:1), mitochondrial membrane (No1)
   CTP [mitochondrial membrane] + H+ [mitochondrial membrane] + phosphatidate (1-16:1, 2-16:1) [mitochondrial membrane] + 3.1141e-05 prot_P38221 [cytoplasm] → diphosphate [mitochondrial membrane] + CDP-diacylglycerol (1-16:1, 2-16:1) [mitochondrial membrane]
   Genes: CDS1

1183. CDP-diacylglycerol synthase (1-16:1, 2-16:1), mitochondrial membrane (reversible) (No1)
   diphosphate [mitochondrial membrane] + CDP-diacylglycerol (1-16:1, 2-16:1) [mitochondrial membrane] + 3.1141e-05 prot_P38221 [cytoplasm] → CTP [mitochondrial membrane] + H+ [mitochondrial membrane] + phosphatidate (1-16:1, 2-16:1) [mitochondrial membrane]
   Genes: CDS1

1184. CDP-diacylglycerol synthase (1-18:0, 2-16:1), mitochondrial membrane (No1)
   CTP [mitochondrial membrane] + H+ [mitochondrial membrane] + phosphatidate (1-18:0, 2-16:1) [mitochondrial membrane] + 3.1141e-05 prot_P38221 [cytoplasm] → diphosphate [mitochondrial membrane] + CDP-diacylglycerol (1-18:0, 2-16:1) [mitochondrial membrane]
   Genes: CDS1

1185. CDP-diacylglycerol synthase (1-18:0, 2-16:1), mitochondrial membrane (reversible) (No1)
   diphosphate [mitochondrial membrane] + CDP-diacylglycerol (1-18:0, 2-16:1) [mitochondrial membrane] + 3.1141e-05 prot_P38221 [cytoplasm] → CTP [mitochondrial membrane] + H+ [mitochondrial membrane] + phosphatidate (1-18:0, 2-16:1) [mitochondrial membrane]
   Genes: CDS1

1186. CDP-diacylglycerol synthase (1-18:1, 2-16:1), mitochondrial membrane (No1)
   CTP [mitochondrial membrane] + H+ [mitochondrial membrane] + phosphatidate (1-18:1, 2-16:1) [mitochondrial membrane] + 3.1141e-05 prot_P38221 [cytoplasm] → diphosphate [mitochondrial membrane] + CDP-diacylglycerol (1-18:1, 2-16:1) [mitochondrial membrane]
   Genes: CDS1

1187. CDP-diacylglycerol synthase (1-18:1, 2-16:1), mitochondrial membrane (reversible) (No1)
   diphosphate [mitochondrial membrane] + CDP-diacylglycerol (1-18:1, 2-16:1) [mitochondrial membrane] + 3.1141e-05 prot_P38221 [cytoplasm] → CTP [mitochondrial membrane] + H+ [mitochondrial membrane] + phosphatidate (1-18:1, 2-16:1) [mitochondrial membrane]
   Genes: CDS1

1188. CDP-diacylglycerol synthase (1-16:0, 2-18:1), mitochondrial membrane (No1)
   CTP [mitochondrial membrane] + H+ [mitochondrial membrane] + phosphatidate (1-16:0, 2-18:1) [mitochondrial membrane] + 3.1141e-05 prot_P38221 [cytoplasm] → diphosphate [mitochondrial membrane] + CDP-diacylglycerol (1-16:0, 2-18:1) [mitochondrial membrane]
   Genes: CDS1

1189. CDP-diacylglycerol synthase (1-16:0, 2-18:1), mitochondrial membrane (reversible) (No1)
   diphosphate [mitochondrial membrane] + CDP-diacylglycerol (1-16:0, 2-18:1) [mitochondrial membrane] + 3.1141e-05 prot_P38221 [cytoplasm] → CTP [mitochondrial membrane] + H+ [mitochondrial membrane] + phosphatidate (1-16:0, 2-18:1) [mitochondrial membrane]
   Genes: CDS1

1190. CDP-diacylglycerol synthase (1-16:1, 2-18:1), mitochondrial membrane (No1)
   CTP [mitochondrial membrane] + H+ [mitochondrial membrane] + phosphatidate (1-16:1, 2-18:1) [mitochondrial membrane] + 3.1141e-05 prot_P38221 [cytoplasm] → diphosphate [mitochondrial membrane] + CDP-diacylglycerol (1-16:1, 2-18:1) [mitochondrial membrane]
   Genes: CDS1

1191. CDP-diacylglycerol synthase (1-16:1, 2-18:1), mitochondrial membrane (reversible) (No1)
   diphosphate [mitochondrial membrane] + CDP-diacylglycerol (1-16:1, 2-18:1) [mitochondrial membrane] + 3.1141e-05 prot_P38221 [cytoplasm] → CTP [mitochondrial membrane] + H+ [mitochondrial membrane] + phosphatidate (1-16:1, 2-18:1) [mitochondrial membrane]
   Genes: CDS1

Subsystem: Glycerophospholipid metabolism